Methane metabolism - Providencia rettgeri
KEGG pathway prg00680
Organism: Providencia rettgeri (Prokaryotes > Bacteria > Enterobacteria > Providencia)
Projected from a reference pathway through KEGG orthologs, so not all of it need apply to this organism.
Class: Metabolism > Energy metabolism

Methane is metabolized principally by methanotrophs and methanogens in the global carbon cycle. Methanotrophs consume methane as the only source of carbon, while methanogens produce methane as a metabolic byproduct. Methylotrophs, which are microorganisms that can obtain energy for growth by oxidizing one-carbon compounds, such as methanol and methane, are situated between methanotrophs and methanogens. Methanogens can obtain energy for growth by converting a limited number of substrates to methane under anaerobic conditions. Three types of methanogenic pathways are known: CO2 to methane, methanol to methane, and acetate to methane. Methanogens use 2-mercaptoethanesulfonate (CoM; coenzyme M) as the terminal methyl carrier in methanogenesis and have four enzymes for CoM biosynthesis. Coenzyme B-Coenzyme M heterodisulfide reductase (Hdr), requiring for the final reaction steps of methanogenic pathway, is divided into two types: cytoplasmic HdrABC in most methanogens and membrane-bound HdrED in Methanosarcina species. In methanotrophs and methyltrophs methane is oxidized to form formaldehyde, which is at the diverging point for further oxidation to CO2 for energy source and assimilation for biosynthesis. There are three pathways that convert formaldehyde to C2 or C3 compounds: serine pathway, ribulose monophosphate pathway, and xylulose monophosphate pathway. The first two pathways are found in prokaryotes and the third is found in yeast. As a special case of methylotrophs, various amines can be used as carbon sources in trimethylamine metabolism.

Serine biosynthesis, glycerate-3P => serine (module M00020, complete in this genome)
1. 3-Phospho-D-glycerate => 3-Phosphonooxypyruvate. 3-Phospho-D-glycerate + NAD+ <=> 3-Phosphonooxypyruvate + NADH + H+ (R01513, EC 1.1.1.95). Catalysed by D-3-phosphoglycerate dehydrogenase / 2-oxoglutarate reductase: yoaD (RB151_011050), serA (RB151_030140).
2. 3-Phosphonooxypyruvate => O-Phospho-L-serine. O-Phospho-L-serine + 2-Oxoglutarate <=> 3-Phosphonooxypyruvate + L-Glutamate (R04173, EC 2.6.1.52). Catalysed by phosphoserine aminotransferase: serC (RB151_013140).
3. O-Phospho-L-serine => L-Serine. O-Phospho-L-serine + H2O <=> L-Serine + Orthophosphate (R00582, EC 3.1.3.3). Catalysed by phosphoserine phosphatase: serB (RB151_006460).

Formaldehyde assimilation, xylulose monophosphate pathway (module M00344, partly present)
1. Formaldehyde => Glycerone. Reaction R01440. No gene is listed for this step.
2. Glycerone => Glycerone phosphate. Reaction R01011. No gene is listed for this step.
3. Glycerone phosphate <=> D-Fructose 1,6-bisphosphate. D-Fructose 1,6-bisphosphate <=> Glycerone phosphate + D-Glyceraldehyde 3-phosphate (R01068, EC 4.1.2.13). Catalysed by fructose-bisphosphate aldolase, class II: fbaA (RB151_007890).
4. D-Fructose 1,6-bisphosphate => D-Fructose 6-phosphate. D-Fructose 1,6-bisphosphate + H2O <=> D-Fructose 6-phosphate + Orthophosphate (R00762, EC 3.1.3.11). Catalysed by fructose-1,6-bisphosphatase II: glpX (RB151_018200); fructose-1,6-bisphosphatase I: fbp (RB151_041310).

Further reactions
* Glycine => L-Serine. 5,10-Methylenetetrahydrofolate + Glycine + H2O <=> Tetrahydrofolate + L-Serine (R00945, EC 2.1.2.1). Catalysed by glycine hydroxymethyltransferase: glyA_2 (RB151_028150).
* 2-Phospho-D-glycerate <=> Phosphoenolpyruvate. 2-Phospho-D-glycerate <=> Phosphoenolpyruvate + H2O (R00658, EC 4.2.1.11). Catalysed by enolase 1/2/3: eno (RB151_033960).
* Phosphoenolpyruvate => Oxaloacetate. Orthophosphate + Oxaloacetate <=> H2O + Phosphoenolpyruvate + CO2 (R00345, EC 4.1.1.31). Catalysed by phosphoenolpyruvate carboxylase: ppc (RB151_043180).
* Oxaloacetate => (S)-Malate. (S)-Malate + NAD+ <=> Oxaloacetate + NADH + H+ (R00342, EC 1.1.1.37). Catalysed by malate dehydrogenase: mdh (RB151_041250).
* Acetate <=> Acetyl phosphate. ATP + Acetate <=> ADP + Acetyl phosphate (R00315, EC 2.7.2.1). Catalysed by acetate kinase: ackA (RB151_026810).
* Acetyl phosphate <=> Acetyl-CoA. Acetyl-CoA + Orthophosphate <=> CoA + Acetyl phosphate (R00230, EC 2.3.1.8). Catalysed by phosphate acetyltransferase: pta (RB151_026820).
* Acetate <=> Acetyl-CoA. ATP + Acetate + CoA <=> AMP + Diphosphate + Acetyl-CoA (R00235, EC 6.2.1.1). Catalysed by acetyl-CoA synthetase: acs (RB151_000570).
* (2R)-3-Sulfolactate => 3-Sulfopyruvate. (2R)-3-Sulfolactate + NAD+ <=> 3-Sulfopyruvate + NADH + H+ (R07136, EC 1.1.1.37). Catalysed by malate dehydrogenase: mdh.
* D-Fructose 6-phosphate => D-Fructose 1,6-bisphosphate. ATP + D-Fructose 6-phosphate <=> ADP + D-Fructose 1,6-bisphosphate (R00756, EC 2.7.1.11). Catalysed by 6-phosphofructokinase 1: pfkA (RB151_043460).
* L-Serine => 5,10-Methylenetetrahydromethanopterin. L-Serine + 5,6,7,8-Tetrahydromethanopterin <=> 5,10-Methylenetetrahydromethanopterin + Glycine + H2O (R09099, EC 2.1.2.1). Catalysed by glycine hydroxymethyltransferase: glyA_2.
* 2-Phospho-D-glycerate <=> 3-Phospho-D-glycerate (R01518, EC 5.4.2.11). Catalysed by 2,3-bisphosphoglycerate-dependent phosphoglycerate mutase: gpmA (RB151_011460); 2,3-bisphosphoglycerate-dependent phosphoglycerate mutase: pspB_1 (RB151_006530).
* Formate => CO2. Formate + NAD+ <=> H+ + CO2 + NADH (R00519, EC 1.17.1.9). Catalysed by formate dehydrogenase major subunit: fdoG_1 (RB151_044720), fdoG_2 (RB151_044730); formate dehydrogenase iron-sulfur subunit: fdoH (RB151_044710); formate dehydrogenase subunit gamma: fdoI (RB151_044700).
* Pyruvate => Phosphoenolpyruvate. ATP + Pyruvate + H2O <=> AMP + Phosphoenolpyruvate + Orthophosphate (R00199, EC 2.7.9.2). Catalysed by pyruvate, water dikinase: ppsA (RB151_019370).
* S-(Hydroxymethyl)glutathione => S-Formylglutathione. S-(Hydroxymethyl)glutathione + NAD+ <=> S-Formylglutathione + NADH + H+ (R06983, EC 1.1.1.284). Catalysed by S-(hydroxymethyl)glutathione dehydrogenase / alcohol dehydrogenase: RB151_029190, frmA (RB151_029740).
* S-Formylglutathione => Formate. S-Formylglutathione + H2O <=> Formate + Glutathione (R00527, EC 3.1.2.12). Catalysed by S-formylglutathione hydrolase: frmB (RB151_029730).

Compounds on the reference map, across all species
CO2; Pyruvate; Acetyl-CoA; Acetate; Oxaloacetate; Glycine; Glyoxylate; Formate; L-Serine; Formaldehyde; Phosphoenolpyruvate; L-Tyrosine; D-Fructose 6-phosphate; Tetrahydrofolate; Glycerone phosphate; D-Glyceraldehyde 3-phosphate; Methanol; 5,10-Methylenetetrahydrofolate; (S)-Malate; Hydroxypyruvate; Glycerone; 3-Phospho-D-glycerate; D-Ribulose 5-phosphate; Methylamine; Acetyl phosphate; D-Xylulose 5-phosphate; CO; D-Glycerate; 2-Oxoadipate; D-Fructose 1,6-bisphosphate; Tyramine; Dimethylamine; Trimethylamine; Sulfoacetaldehyde; 2-Phospho-D-glycerate; Methanofuran; Coenzyme F420; Formylmethanofuran; O-Phospho-L-serine; S-Formylglutathione; N-Methyl-L-glutamate; Reduced coenzyme F420; Trimethylamine N-oxide; 5,6,7,8-Tetrahydromethanopterin; 5-Formyl-5,6,7,8-tetrahydromethanopterin; Methane; 3-Phosphonooxypyruvate; Coenzyme M; 2-(Methylthio)ethanesulfonate; 5,10-Methenyltetrahydromethanopterin; L-Malyl-CoA; 5,10-Methylenetetrahydromethanopterin; 5-Methyl-5,6,7,8-tetrahydromethanopterin; Coenzyme B; 5-Amino-6-(1-D-ribitylamino)uracil; Coenzyme M 7-mercaptoheptanoylthreonine-phosphate heterodisulfide; 3-Sulfopyruvate; D-arabino-Hex-3-ulose 6-phosphate; (2R)-O-Phospho-3-sulfolactate; (2R)-3-Sulfolactate; S-(Hydroxymethyl)glutathione; (R)-(Homo)2-citrate; 2-Oxopimelate; 2-Oxosuberate; 7-Oxoheptanoic acid; 7-Mercaptoheptanoic acid; 7-Mercaptoheptanoylthreonine; (-)-threo-Iso(homo)2-citrate; (R)-(Homo)3-citrate; (-)-threo-Iso(homo)3-citrate; 5-Methyl-H4SPT; Tetrahydrosarcinapterin; Coenzyme F420-3; Coenzyme F420-1; Coenzyme F420-0; 7,8-Didemethyl-8-hydroxy-5-deazariboflavin; (2S)-Lactyl-2-diphospho-5'-guanosine; (2S)-2-Phospholactate; cis-(Homo)2-aconitate; cis-(Homo)3-aconitate; gamma-Glutamyltyramine; (5-Formylfuran-3-yl)methyl phosphate; [5-(Aminomethyl)furan-3-yl]methyl phosphate; [5-(Aminomethyl)furan-3-yl]methyl diphosphate; (4-{4-[2-(gamma-L-Glutamylamino)ethyl]phenoxymethyl}furan-2-yl)methanamine; 5-Amino-5-(4-hydroxybenzyl)-6-(D-ribitylimino)-5,6-dihydrouracil; Dehydro coenzyme F420-0; Enolpyruvoyl-2-diphospho-5'-guanosine

Modules complete in this genome
* Serine biosynthesis, glycerate-3P => serine (M00020)

Related pathways
* Glycolysis / Gluconeogenesis; Pentose phosphate pathway; Glycine, serine and threonine metabolism; Lysine biosynthesis; Glyoxylate and dicarboxylate metabolism; Other carbon fixation pathways; Riboflavin metabolism; Folate biosynthesis; Nitrogen metabolism; Sulfur metabolism
